# Cell wall organisation > cutin and suberin > cuticular lipid formation > alkane-forming pathway > CER1-CER3 alkane-forming complex > electron supply module

Organism: Sequoiadendron giganteum
Source: MapMan bin assignment (PLAZA 5.0)

Cell wall organisation > cutin and suberin > cuticular lipid formation > alkane-forming pathway > CER1-CER3 alkane-forming complex > electron supply module > NADH:cytochrome-b5 reductase (CBR) (1):
SEGI_18220

Cell wall organisation > cutin and suberin > cuticular lipid formation > alkane-forming pathway > CER1-CER3 alkane-forming complex > electron supply module > electron shuttle hemoprotein (Cyt-b5) (5):
SEGI_35141, SEGI_11152, SEGI_31187, SEGI_12642, SEGI_12148

Identifier: 21.9.1.7.1.3
Parent bin: Cell wall organisation > cutin and suberin > cuticular lipid formation > alkane-forming pathway > CER1-CER3 alkane-forming complex
Child terms with annotated genes: Cell wall organisation > cutin and suberin > cuticular lipid formation > alkane-forming pathway > CER1-CER3 alkane-forming complex > electron supply module > NADH:cytochrome-b5 reductase (CBR) (1); Cell wall organisation > cutin and suberin > cuticular lipid formation > alkane-forming pathway > CER1-CER3 alkane-forming complex > electron supply module > electron shuttle hemoprotein (Cyt-b5) (5)
